DTTP biosynthesis in Jeotgalibacillus proteolyticus

Class: Pyrimidine metabolism. Proteins placed by automatic annotation (unreviewed entries).

Member: thymidylate synthase (EC 2.1.1.45). Genes: thyA (C4B60_03805, A0A2S5GE94)
  dUMP + (6R)-5,10-methylene-5,6,7,8-tetrahydrofolate = 7,8-dihydrofolate + dTMP [RHEA:12104]
